A KEGG organism pathway
Organism: Psychrobacter alimentarius (Prokaryotes > Bacteria > other Gammaproteobacteria > Psychrobacter)
Genes are placed on KEGG's reference pathway by orthology. The organism may not use every step.

Reaction sequence 1 (genes listed for only part of it):
1. L-Tyrosine <=> 3-(4-Hydroxyphenyl)pyruvate. L-Tyrosine + 2-Oxoglutarate <=> 3-(4-Hydroxyphenyl)pyruvate + L-Glutamate (R00734, EC 2.6.1.1, 2.6.1.57, 2.6.1.9). Catalysed by aspartate aminotransferase: A3K91_1890; aspartate aminotransferase: A3K91_0630; histidinol-phosphate aminotransferase: A3K91_1176, A3K91_2440; aromatic-amino-acid transaminase: A3K91_1203.
2. 3-(4-Hydroxyphenyl)pyruvate => Homogentisate. 3-(4-Hydroxyphenyl)pyruvate + Oxygen <=> Homogentisate + CO2 (R02521, EC 1.13.11.27). Catalysed by 4-hydroxyphenylpyruvate dioxygenase: A3K91_1205.
3. Homogentisate => 4-Maleylacetoacetate. Reaction R02519. No gene is listed for this step.
4. 4-Maleylacetoacetate => 4-Fumarylacetoacetate. Reaction R03181. No gene is listed for this step.
5. 4-Fumarylacetoacetate => Acetoacetate + Fumarate. Acetoacetate + Fumarate <=> 4-Fumarylacetoacetate + H2O (R01364, EC 3.7.1.2). Catalysed by fumarylacetoacetase: A3K91_1202.

Further reactions:
- 5-Carboxymethyl-2-hydroxymuconate <=> 5-Carboxy-2-oxohept-3-enedioate (R04379, EC 5.3.3.10). Catalysed by 5-carboxymethyl-2-hydroxymuconate isomerase: A3K91_0176.
- Maleylpyruvate <=> 3-Fumarylpyruvate (R03868, EC 5.2.1.4). Catalysed by maleylpyruvate isomerase: A3K91_1198.
- 4-Hydroxyphenylacetaldehyde => 4-Hydroxyphenylethanol. 4-Hydroxyphenylethanol + NAD+ <=> 4-Hydroxyphenylacetaldehyde + NADH + H+ (R04304, EC 1.1.1.90). Catalysed by aryl-alcohol dehydrogenase: A3K91_1245.
- Succinate semialdehyde => Succinate. Succinate semialdehyde + NAD+ + H2O <=> Succinate + NADH + H+ (R00713, EC 1.2.1.16). Catalysed by succinate-semialdehyde dehydrogenase / glutarate-semialdehyde dehydrogenase: A3K91_1238, A3K91_1749, A3K91_2077.
- Succinate semialdehyde => Succinate. Succinate semialdehyde + NADP+ + H2O <=> Succinate + NADPH + H+ (R00714, EC 1.2.1.16, 1.2.1.79). Catalysed by succinate-semialdehyde dehydrogenase / glutarate-semialdehyde dehydrogenase: A3K91_1238, A3K91_1749, A3K91_2077.
- 3,4-Dihydroxyphenylethyleneglycol <=> 3,4-Dihydroxymandelaldehyde. 3,4-Dihydroxyphenylethyleneglycol + NAD+ <=> 3,4-Dihydroxymandelaldehyde + NADH + H+ (R04880, EC 1.1.1.1). Catalysed by S-(hydroxymethyl)glutathione dehydrogenase / alcohol dehydrogenase: A3K91_2162.

The pathway described above: Tyrosine metabolism - Psychrobacter alimentarius
KEGG pathway pali00350
Class: Metabolism > Amino acid metabolism
